Pathway: Chlorocyclohexane and chlorobenzene degradation - Kosakonia radicincitans
KEGG pathway krd00361
Organism: Kosakonia radicincitans (Prokaryotes > Bacteria > Enterobacteria > Kosakonia)
Projected from a reference pathway through KEGG orthologs, so not all of it need apply to this organism.
Class: Metabolism > Xenobiotics biodegradation and metabolism

Reactions
* 2,5-Dichloro-carboxymethylenebut-2-en-4-olide => 2,5-Dichloro-4-oxohex-2-enedioate. 2,5-Dichloro-carboxymethylenebut-2-en-4-olide + H2O <=> 2,5-Dichloro-4-oxohex-2-enedioate (R06835, EC 3.1.1.45). Catalysed by carboxymethylenebutenolidase: A3780_25740.
* cis-2-Chloro-4-carboxymethylenebut-2-en-1,4-olide => 2-Chloromaleylacetate. cis-2-Chloro-4-carboxymethylenebut-2-en-1,4-olide + H2O <=> 2-Chloromaleylacetate (R05511, EC 3.1.1.45). Catalysed by carboxymethylenebutenolidase: A3780_25740.
* trans-4-Carboxymethylenebut-2-en-4-olide => 2-Maleylacetate. trans-4-Carboxymethylenebut-2-en-4-olide + H2O <=> 2-Maleylacetate (R06838, EC 3.1.1.45). Catalysed by carboxymethylenebutenolidase: A3780_25740.
* cis-4-Carboxymethylenebut-2-en-4-olide => 2-Maleylacetate. cis-4-Carboxymethylenebut-2-en-4-olide + H2O <=> 2-Maleylacetate (R03893, EC 3.1.1.45). Catalysed by carboxymethylenebutenolidase: A3780_25740.
* Protoanemonin => cis-Acetylacrylate. Protoanemonin + H2O <=> cis-Acetylacrylate (R05510, EC 3.1.1.45). Catalysed by carboxymethylenebutenolidase: A3780_25740.
* 2,3,5-Trichlorodienelactone => 2,3,5-Trichloromaleylacetate. 2,3,5-Trichlorodienelactone + H2O <=> 2,3,5-Trichloromaleylacetate (R09136, EC 3.1.1.45). Catalysed by carboxymethylenebutenolidase: A3780_25740.
